Viral life cycle - HIV-1 - Sphingobium cloacae
KEGG pathway sclo03250
Organism: Sphingobium cloacae (Prokaryotes > Bacteria > Alphaproteobacteria > Sphingobium)
Genes are placed on KEGG's reference pathway by orthology. The organism may not use every step.
Only part of this genome's gene assignments is listed here.
Class: Genetic Information Processing > Information processing in viruses

Genes
SCLO_1000030: peptidyl-prolyl cis-trans isomerase (rotamase) -cyclophilin family [K03767; EC 5.2.1.8]
SCLO_1019990: cyclophilin type peptidyl-prolyl cis-transisomerase [K03767; EC 5.2.1.8]
